One subsystem of 16bestgem Fistulifera solaris, a genome-scale metabolic model of Fistulifera solaris: 11 reactions and 90 genes.

- ethanol + NAD+ <-> acetaldehyde + NADH + H+ in the cytosol. acetaldehyde dehydrogenase / alcohol dehydrogenase, encoded by (FisN_9Lh078 and FisN_9Hh078) or (FisN_3Lh142 and FisN_3Hh142 and FisN_23Lh030 and FisN_23Hh030) or (FisN_4Lh529 and FisN_4Hh529) or (FisN_17Hh242 and FisN_17Lh242) or (FisN_21Hh044 and FisN_21Lh044) or (FisN_20Lh164 and FisN_20Hh164) or (FisN_4Lu513 and FisN_UnNu018) or (FisN_2Lh213 and FisN_2Hh213).
- (R)-lactate + NAD+ <-> pyruvate + NADH + H+ in the cytosol. D-lactate dehydrogenase, encoded by (FisN_7Hu022 and FisN_7Lh026 and FisN_7Hh026) or (FisN_4Lh326 and FisN_4Hh326) or (FisN_16Lh206 and FisN_16Hh206) or (FisN_12Lh081 and FisN_12Hh081) or (FisN_14Hh192 and FisN_14Lh192).
- acetyl-CoA + formate <-> pyruvate + coenzyme A in the cytosol. formate C-acetyltransferase, encoded by FisN_27Hh076 and FisN_27Lh076.
- (S)-malate <-> fumarate + H2O in the cytosol. fumarate hydratase, class I, encoded by (FisN_UnNu106 and FisN_9Hh362 and FisN_9Hu360 and FisN_9Lh362 and FisN_5Hu270) or (FisN_4Lh585 and FisN_4Hh585) or (FisN_14Hh278 and FisN_14Lh278) or (FisN_9Hu360 and FisN_9Lh362 and FisN_9Hh362).
- a menaquinol + fumarate <-> a menaquinone + succinate in the cytosol. succinate dehydrogenase (ubiquinone) cytochrome b560 subunit, encoded by (FisN_15Lh182 and FisN_15Hh182) or (FisN_10Lh148 and FisN_10Hh148) or (FisN_18Hh084 and FisN_18Lh084) or (FisN_11Hh010 and FisN_11Lh010) or (FisN_24Hh229 and FisN_24Lh229).
- D-threo-isocitrate + NADP+ <-> 2-oxoglutarate + CO2 + NADPH in the cytosol. isocitrate dehydrogenase, encoded by (FisN_7Lh268 and FisN_7Hh268) or (FisN_9Lh340 and FisN_9Hh340).
- (S)-malate + NAD+ <-> oxaloacetate + NADH + H+ in the cytosol. malate dehydrogenase, encoded by (FisN_17Hh116 and FisN_17Lh116) or (FisN_17Lh106 and FisN_17Hh106) or (FisN_8Lh396 and FisN_8Hh396) or (FisN_8Lh356 and FisN_8Hh356).
- acetyl-CoA + H2O + oxaloacetate -> citrate + coenzyme A + H+ in the cytosol. citrate synthase, encoded by (FisN_16Hh174 and FisN_16Lh174) or (FisN_20Lh154 and FisN_20Hh154).
- phosphoenolpyruvate + hydrogencarbonate -> phosphate + oxaloacetate in the cytosol. phosphoenolpyruvate carboxylase, encoded by (FisN_14Hh329 and FisN_14Lh329) or (FisN_14Hh009 and FisN_16Lh035 and FisN_14Lh009 and FisN_16Hh035) or (FisN_14Hh009 and FisN_14Lh009) or (FisN_16Lh035 and FisN_16Hh035).
- H+ + phosphoenolpyruvate + ADP -> pyruvate + ATP in the cytosol. pyruvate kinase, encoded by (FisN_8Hh397 and FisN_14Hh001 and FisN_14Lh001 and FisN_8Lh397) or (FisN_14Hh069 and FisN_14Lh069) or (FisN_17Hh080 and FisN_17Lh080) or (FisN_8Hh397 and FisN_8Lh397) or (FisN_14Lh001 and FisN_14Hh001) or (FisN_23Hh206 and FisN_1Lh190 and FisN_23Lh206 and FisN_1Hh190) or (FisN_13Hh050 and FisN_13Lh050).
- phosphate + acetyl-CoA <-> acetyl phosphate + coenzyme A in the cytosol. phosphate acetyltransferase, encoded by (FisN_1Hh633 and FisN_19Hh247 and FisN_1Lh633 and FisN_19Lh247) or (FisN_1Hh633 and FisN_1Lh633).

Genes: FisN_9Lh078, FisN_9Hh078, FisN_3Lh142, FisN_3Hh142, FisN_23Lh030, FisN_23Hh030, FisN_4Lh529, FisN_4Hh529, FisN_17Hh242, FisN_17Lh242, FisN_21Hh044, FisN_21Lh044, FisN_20Lh164, FisN_20Hh164, FisN_4Lu513, FisN_UnNu018, FisN_2Lh213, FisN_2Hh213, FisN_16Hh174, FisN_16Lh174, FisN_20Lh154, FisN_20Hh154, FisN_7Hu022, FisN_7Lh026, FisN_7Hh026, FisN_4Lh326, FisN_4Hh326, FisN_16Lh206, FisN_16Hh206, FisN_12Lh081, FisN_12Hh081, FisN_14Hh192, FisN_14Lh192, FisN_UnNu106, FisN_9Hh362, FisN_9Hu360, FisN_9Lh362, FisN_5Hu270, FisN_4Lh585, FisN_4Hh585, FisN_14Hh278, FisN_14Lh278, FisN_7Lh268, FisN_7Hh268, FisN_9Lh340, FisN_9Hh340, FisN_17Hh116, FisN_17Lh116, FisN_17Lh106, FisN_17Hh106, FisN_8Lh396, FisN_8Hh396, FisN_8Lh356, FisN_8Hh356, FisN_14Hh329, FisN_14Lh329, FisN_14Hh009, FisN_16Lh035, FisN_14Lh009, FisN_16Hh035, FisN_8Hh397, FisN_14Hh001, FisN_14Lh001, FisN_8Lh397, FisN_14Hh069, FisN_14Lh069, FisN_17Hh080, FisN_17Lh080, FisN_23Hh206, FisN_1Lh190, FisN_23Lh206, FisN_1Hh190, FisN_13Hh050, FisN_13Lh050, FisN_1Hh633, FisN_19Hh247, FisN_1Lh633, FisN_19Lh247, FisN_27Hh076, FisN_27Lh076, FisN_15Lh182, FisN_15Hh182, FisN_10Lh148, FisN_10Hh148, FisN_18Hh084, FisN_18Lh084, FisN_11Hh010, FisN_11Lh010, FisN_24Hh229, FisN_24Lh229

Subsystem: mixed acid fermentation